Organism: Thermomonospora curvata DSM 43183. Proteins placed by automatic annotation (unreviewed entries).

Sub-pathway: 2-oxobutanoate from pyruvate
Step 1 of 3: (R)-citramalate synthase (EC 2.3.3.21). Genes: Tcur_3542 (D1ABQ4)
  pyruvate + acetyl-CoA + H2O = (3R)-citramalate + CoA + H(+) [RHEA:19045]

Sub-pathway: L-isoleucine from 2-oxobutanoate
Step 1 of 4: acetolactate synthase (EC 2.2.1.6). Genes: Tcur_3553 (D1ABR5), Tcur_3554 (D1ABR6)
  2 pyruvate + H(+) = (2S)-2-acetolactate + CO2 [RHEA:25249]
Step 2 of 4: ketol-acid reductoisomerase (NADP(+)) (EC 1.1.1.86); ketol-acid reductoisomerase [NAD(P)(+)] (EC 1.1.1.383). Genes: ilvC (Tcur_3552, D1ABR4)
  (2R)-2,3-dihydroxy-3-methylbutanoate + NADP(+) = (2S)-2-acetolactate + NADPH + H(+) [RHEA:22068]
  (2R,3R)-2,3-dihydroxy-3-methylpentanoate + NADP(+) = (S)-2-ethyl-2-hydroxy-3-oxobutanoate + NADPH + H(+) [RHEA:13493]
Step 3 of 4: dihydroxy-acid dehydratase (EC 4.2.1.9). Genes: ilvD (Tcur_1344, D1A9Z0)
  (2R,3R)-2,3-dihydroxy-3-methylpentanoate = (S)-3-methyl-2-oxopentanoate + H2O [RHEA:27694]
  (2R)-2,3-dihydroxy-3-methylbutanoate = 3-methyl-2-oxobutanoate + H2O [RHEA:24809]
Step 4 of 4: branched-chain-amino-acid transaminase (EC 2.6.1.42). Genes: Tcur_3543 (D1ABQ5)
  L-valine + 2-oxoglutarate = 3-methyl-2-oxobutanoate + L-glutamate [RHEA:24813]
  L-leucine + 2-oxoglutarate = 4-methyl-2-oxopentanoate + L-glutamate [RHEA:18321]
  L-isoleucine + 2-oxoglutarate = (S)-3-methyl-2-oxopentanoate + L-glutamate [RHEA:24801]

Pathway: L-isoleucine biosynthesis (amino-acid biosynthesis) in Thermomonospora curvata DSM 43183.
